Purine nucleoside salvage in Candidatus Nitrosoglobus terrae

Class: Purine metabolism. Proteins placed by automatic annotation (unreviewed entries).

Member: S-methyl-5'-thioinosine phosphorylase (EC 2.4.2.44). Genes: TAO_0458 (A0A1Q2SL24)
  S-methyl-5'-thioinosine + phosphate = 5-(methylsulfanyl)-alpha-D-ribose 1-phosphate + hypoxanthine [RHEA:30643]
